DUMP biosynthesis in Achromobacter kerstersii

Class: Pyrimidine metabolism. Proteins placed by automatic annotation (unreviewed entries).

Sub-pathway: dUMP from dCTP (dUTP route)
Step 1 of 2: dCTP deaminase (EC 3.5.4.13). Genes: dcd (LMG3441_04376, A0A6S7ADZ0)
  dCTP + H2O + H(+) = dUTP + NH4(+) [RHEA:22680]
